Lysine biosynthesis in Syntrophotalea carbinolica DSM 2380

Genome GCF_000012885.1 (Thermodesulfobacteriota); 10 of 12 orthologous groups present.

- MetL1, Aspartate kinase (COG0527; EC 2.7.2.4): PCAR_RS05850 (WP_011340725.1, 410 aa)
  L-aspartate + ATP = 4-phospho-L-aspartate + ADP
- Asd, Aspartate-semialdehyde dehydrogenase (COG0136; EC 1.2.1.11): PCAR_RS10520 (WP_011341648.1, 339 aa)
  L-aspartate 4-semialdehyde + phosphate + NADP(+) = 4-phospho-L-aspartate + NADPH + H(+)
- DapA, 4-hydroxy-tetrahydrodipicolinate synthase (COG0329; EC 4.3.3.7): PCAR_RS13230 (WP_011342186.1, 293 aa)
  L-aspartate 4-semialdehyde + pyruvate = (2S,4S)-4-hydroxy-2,3,4,5-tetrahydrodipicolinate + H2O + H(+)
- DapB, 4-hydroxy-tetrahydrodipicolinate reductase (COG0289; EC 1.17.1.8): PCAR_RS13235 (WP_011342187.1, 267 aa)
  (1) (S)-2,3,4,5-tetrahydrodipicolinate + NAD(+) + H2O = (2S,4S)-4-hydroxy-2,3,4,5-tetrahydrodipicolinate + NADH + H(+). (2) (S)-2,3,4,5-tetrahydrodipicolinate + NADP(+) + H2O = (2S,4S)-4-hydroxy-2,3,4,5-tetrahydrodipicolinate + NADPH + H(+)
- AbgB, N-acetyldiaminopimelate deacetylase (COG1473; EC 3.5.1.47): PCAR_RS09505 (WP_011341438.1, 382 aa)
  N-acetyl-(2S,6S)-2,6-diaminopimelate + H2O = (2S,6S)-2,6-diaminopimelate + acetate
- DapF, Diaminopimelate epimerase (COG0253; EC 5.1.1.7): PCAR_RS16615 (WP_011342869.1, 279 aa)
  (2S,6S)-2,6-diaminopimelate = meso-2,6-diaminopimelate
- LysA, Diaminopimelate decarboxylase (COG0019; EC 4.1.1.20): PCAR_RS11510 (WP_281047828.1, 397 aa), PCAR_RS13225 (WP_011342185.1, 417 aa)
  meso-2,6-diaminopimelate + H(+) = L-lysine + CO2
- ARO8, 2-aminoadipate aminotransferase (COG1167; EC 2.6.1.39): PCAR_RS08915 (WP_011341329.1, 475 aa)
  L-2-aminoadipate + 2-oxoglutarate = 2-oxoadipate + L-glutamate
- LysX, LysW-2-aminoadipate ligase (COG0189; EC 6.3.2.43): PCAR_RS12610 (WP_011342069.1, 301 aa)
  [amino-group carrier protein]-C-terminal-L-glutamate + L-2-aminoadipate + ATP = [amino-group carrier protein]-C-terminal-N-(1,4-dicarboxybutan-1-yl)-L-glutamine + ADP + phosphate + H(+)
- Saccharopine reductase, EC 1.5.1.10 (COG1748): PCAR_RS11505 (WP_011341847.1, 399 aa)
Not found in this genome: DapD (COG2171), Lys2b (COG3320)
